Organism: Marinomonas pollencensis. Proteins placed by automatic annotation (unreviewed entries).

Sub-pathway: (S)-dihydroorotate from bicarbonate
Step 1 of 3: carbamoyl-phosphate synthase (glutamine-hydrolyzing) (EC 6.3.5.5); glutaminase (EC 3.5.1.2). Genes: carA (DFP81_109100, A0A3E0DIA7)
  hydrogencarbonate + L-glutamine + 2 ATP + H2O = carbamoyl phosphate + L-glutamate + 2 ADP + phosphate + 2 H(+) [RHEA:18633]
  L-glutamine + H2O = L-glutamate + NH4(+) [RHEA:15889]
Step 1 of 3: carbamoyl-phosphate synthase (glutamine-hydrolyzing) (EC 6.3.5.5); carbamoyl-phosphate synthase (ammonia) (EC 6.3.4.16). Genes: carB (DFP81_109101, A0A3E0DIG2)
  hydrogencarbonate + L-glutamine + 2 ATP + H2O = carbamoyl phosphate + L-glutamate + 2 ADP + phosphate + 2 H(+) [RHEA:18633]
  hydrogencarbonate + NH4(+) + 2 ATP = carbamoyl phosphate + 2 ADP + phosphate + 2 H(+) [RHEA:18029]
Step 2 of 3: aspartate carbamoyltransferase (EC 2.1.3.2). Genes: pyrB (DFP81_10516, A0A3E0DLD6)
  carbamoyl phosphate + L-aspartate = N-carbamoyl-L-aspartate + phosphate + H(+) [RHEA:20013]
Step 3 of 3: dihydroorotase (EC 3.5.2.3). Genes: pyrC (DFP81_11937, A0A3E0DA50)
  (S)-dihydroorotate + H2O = N-carbamoyl-L-aspartate + H(+) [RHEA:24296]

Sub-pathway: orotate from (S)-dihydroorotate (quinone route)
Step 1 of 1: dihydroorotate dehydrogenase (quinone) (EC 1.3.5.2). Genes: pyrD (DFP81_10144, A0A3E0DWN1)
  (S)-dihydroorotate + a quinone = orotate + a quinol [RHEA:30187]

Sub-pathway: UMP from orotate
Step 1 of 2: orotate phosphoribosyltransferase (EC 2.4.2.10). Genes: pyrE (DFP81_10819, A0A3E0DKH0)
  orotidine 5'-phosphate + diphosphate = orotate + 5-phospho-alpha-D-ribose 1-diphosphate [RHEA:10380]
Step 2 of 2: orotidine-5'-phosphate decarboxylase (EC 4.1.1.23). Genes: pyrF (DFP81_104263, A0A3E0DQ66)
  orotidine 5'-phosphate + H(+) = UMP + CO2 [RHEA:11596]

Pathway: UMP biosynthesis via de novo pathway (pyrimidine metabolism) in Marinomonas pollencensis.
